Organism: Novosphingobium resinovorum SA1, genome GCF_001742225.1 (Alphaproteobacteria); 9 of 10 orthologous groups of one pathway present.

- PyrB, Asparta (COG0540; Hte carbamoyltransferase, catalytic subunit): BES08_RS08600 (WP_036523605.1, 326 aa)
- AllB, Dihydroorotase (COG0044; EC 3.5.2.3): BES08_RS08605 (WP_069708102.1, 417 aa), BES08_RS15820 (WP_069708873.1, 441 aa), BES08_RS22250 (WP_036526989.1, 452 aa)
  (S)-dihydroorotate + H2O = N-carbamoyl-L-aspartate + H(+)
- PyrD, Dihydroorotate dehydrogenase (COG0167; EC 1.3.5.2): BES08_RS13285 (WP_069708580.1, 352 aa)
  (S)-dihydroorotate + a quinone = orotate + a quinol
- PyrE, Orotate phosphoribosyltransferase (COG0461; EC 2.4.2.10): BES08_RS15690 (WP_008831550.1, 193 aa)
  orotidine 5'-phosphate + diphosphate = orotate + 5-phospho-alpha-D-ribose 1-diphosphate
- PyrF, Orotidine-5'-phosphate decarboxylase (COG0284; EC 4.1.1.23): BES08_RS07535 (WP_008833293.1, 225 aa)
  orotidine 5'-phosphate + H(+) = UMP + CO2
- Adk, Adenylate kinase (COG0563; EC 2.7.4.3): BES08_RS09165 (WP_008831160.1, 215 aa)
  AMP + ATP = 2 ADP
- PyrH, Uridylate kinase (COG0528; EC 2.7.4.22): BES08_RS01225 (WP_008831813.1, 239 aa)
  UMP + ATP = UDP + ADP
- Ndk, Nucleoside diphosphate kinase (COG0105; EC 2.7.4.6): BES08_RS05525 (WP_036524317.1, 140 aa)
  (1) a ribonucleoside 5'-diphosphate + ATP = a ribonucleoside 5'-triphosphate + ADP. (2) a 2'-deoxyribonucleoside 5'-diphosphate + ATP = a 2'-deoxyribonucleoside 5'-triphosphate + ADP
- PyrG, CTP synthase (UTP-ammonia lyase) (COG0504; EC 6.3.4.2): BES08_RS03275 (WP_008833022.1, 544 aa)
  UTP + L-glutamine + ATP + H2O = CTP + L-glutamate + ADP + phosphate + 2 H(+)
Not found in this genome: PyrC (COG0418)

Pathway or system: Pyrimidine biosynthesis.
